L-histidine biosynthesis in Setaria italica

Class: Amino-acid biosynthesis. Proteins placed by automatic annotation (unreviewed entries).

Sub-pathway: L-histidine from 5-phospho-alpha-D-ribose 1-diphosphate
Step 1 of 9: ATP phosphoribosyltransferase (EC 2.4.2.17). Genes: LOC101786519 (K3ZTY0), SETIT_035984mg (K4AAS7)
  1-(5-phospho-beta-D-ribosyl)-ATP + diphosphate = 5-phospho-alpha-D-ribose 1-diphosphate + ATP [RHEA:18473]
Step 3 of 9: phosphoribosyl-AMP cyclohydrolase (EC 3.5.4.19); phosphoribosyl-ATP diphosphatase (EC 3.6.1.31). Genes: SETIT_002397mg (K3XKH4)
  1-(5-phospho-beta-D-ribosyl)-5'-AMP + H2O = 1-(5-phospho-beta-D-ribosyl)-5-[(5-phospho-beta-D-ribosylamino)methylideneamino]imidazole-4-carboxamide [RHEA:20049]
  1-(5-phospho-beta-D-ribosyl)-ATP + H2O = 1-(5-phospho-beta-D-ribosyl)-5'-AMP + diphosphate + H(+) [RHEA:22828]
Step 4 of 9: 1-(5-phosphoribosyl)-5-[(5-phosphoribosylamino)methylideneamino]imidazole-4-carboxamide isomerase (EC 5.3.1.16). Genes: LOC101769584 (K3Z885)
  1-(5-phospho-beta-D-ribosyl)-5-[(5-phospho-beta-D-ribosylamino)methylideneamino]imidazole-4-carboxamide = 5-[(5-phospho-1-deoxy-D-ribulos-1-ylimino)methylamino]-1-(5-phospho-beta-D-ribosyl)imidazole-4-carboxamide [RHEA:15469]
Step 5 of 9: imidazole glycerol-phosphate synthase (EC 4.3.2.10); glutaminase (EC 3.5.1.2). Genes: LOC101781742 (K4A7J9)
  5-[(5-phospho-1-deoxy-D-ribulos-1-ylimino)methylamino]-1-(5-phospho-beta-D-ribosyl)imidazole-4-carboxamide + L-glutamine = D-erythro-1-(imidazol-4-yl)glycerol 3-phosphate + 5-amino-1-(5-phospho-beta-D-ribosyl)imidazole-4-carboxamide + L-glutamate + H(+) [RHEA:24793]
  L-glutamine + H2O = L-glutamate + NH4(+) [RHEA:15889]
Step 6 of 9: imidazoleglycerol-phosphate dehydratase (EC 4.2.1.19). Genes: LOC101756426 (K3Y9D4)
  D-erythro-1-(imidazol-4-yl)glycerol 3-phosphate = 3-(imidazol-4-yl)-2-oxopropyl phosphate + H2O [RHEA:11040]
Step 9 of 9: histidinol dehydrogenase (EC 1.1.1.23). Genes: LOC101767832 (K4A800)
  L-histidinol + 2 NAD(+) + H2O = L-histidine + 2 NADH + 3 H(+) [RHEA:20641]
